Organism: Catenisphaera adipataccumulans. Proteins placed by automatic annotation (unreviewed entries).

Sub-pathway: L-serine from 3-phospho-D-glycerate
Step 2 of 3: phosphoserine transaminase (EC 2.6.1.52). Genes: serC (HNQ47_001846, A0A7W8FXJ4)
  O-phospho-L-serine + 2-oxoglutarate = 3-phosphooxypyruvate + L-glutamate [RHEA:14329]
  4-(phosphooxy)-L-threonine + 2-oxoglutarate = (R)-3-hydroxy-2-oxo-4-phosphooxybutanoate + L-glutamate [RHEA:16573]

Pathway: L-serine biosynthesis (amino-acid biosynthesis) in Catenisphaera adipataccumulans.
